Protein homeostasis > ubiquitin-proteasome system > ubiquitin-fold protein conjugation > ubiquitin conjugation (ubiquitylation) > polyubiquitination > Ubc13-Uev1 conjugating E2 complex
Asparagus officinalis, MapMan bin assignment (PLAZA 5.0)

Identifier: 19.2.2.1.5.1
Parent bin: Protein homeostasis > ubiquitin-proteasome system > ubiquitin-fold protein conjugation > ubiquitin conjugation (ubiquitylation) > polyubiquitination
Child terms with annotated genes: Protein homeostasis > ubiquitin-proteasome system > ubiquitin-fold protein conjugation > ubiquitin conjugation (ubiquitylation) > polyubiquitination > Ubc13-Uev1 conjugating E2 complex > component Ubc13 (3); Protein homeostasis > ubiquitin-proteasome system > ubiquitin-fold protein conjugation > ubiquitin conjugation (ubiquitylation) > polyubiquitination > Ubc13-Uev1 conjugating E2 complex > component Uev1 (4)

Protein homeostasis > ubiquitin-proteasome system > ubiquitin-fold protein conjugation > ubiquitin conjugation (ubiquitylation) > polyubiquitination > Ubc13-Uev1 conjugating E2 complex > component Ubc13 (3):
- evm.TU.AsparagusV1_02.158.V1.1
- evm.TU.AsparagusV1_07.231.V1.1
- evm.TU.AsparagusV1_08.3477.V1.1

Protein homeostasis > ubiquitin-proteasome system > ubiquitin-fold protein conjugation > ubiquitin conjugation (ubiquitylation) > polyubiquitination > Ubc13-Uev1 conjugating E2 complex > component Uev1 (4):
- evm.TU.AsparagusV1_02.1867.V1.1
- evm.TU.AsparagusV1_04.863.V1.1
- evm.TU.AsparagusV1_07.3589.V1.1
- evm.TU.AsparagusV1_08.3013.V1.1
